Organism: Zea mays Tzi8
Source: MaizeGDB_E2P2_Tzi8 E2P2 pathway table (computationally predicted pathway/genome database)

Reactions in order:
1. 1,2-dipalmitoyl-phosphatidylcholine + H2O => 1-16:0-2-lysophosphatidylcholine + palmitate + H+ (EC 3.1.1.4)
   enzyme: phospholipase A2, encoded by Zm00042ab011470, Zm00042ab011940, Zm00042ab019320, Zm00042ab025660, Zm00042ab032660, Zm00042ab038410, Zm00042ab039110, Zm00042ab039120, Zm00042ab039130, Zm00042ab052170, Zm00042ab052180, Zm00042ab061270, Zm00042ab098790, Zm00042ab098890, Zm00042ab103370, Zm00042ab113500, Zm00042ab118050, Zm00042ab118110, Zm00042ab123390, Zm00042ab151010, Zm00042ab172070, Zm00042ab193820, Zm00042ab198620, Zm00042ab205910, Zm00042ab226020, Zm00042ab228190, Zm00042ab234170, Zm00042ab270490, Zm00042ab328910, Zm00042ab390820, Zm00042ab470340
   follows step 2
2. 1-16:0-2-lysophosphatidylcholine + palmitoyl-CoA <=> 1,2-dipalmitoyl-phosphatidylcholine + coenzyme A (EC 2.3.1.23)
   enzyme: 1-acylglycerophosphocholine O-acyltransferase, encoded by Zm00042ab261250, Zm00042ab269590, Zm00042ab380460, Zm00042ab454080
   follows step 3
3. a phosphatidylcholine + a 1,2-diacyl-sn-glycerol => a triacyl-sn-glycerol + a 2-lysophosphatidylcholine (EC 2.3.1.158)
   enzyme: phospholipid:diacylglycerol acyltransferase, encoded by Zm00042ab010210, Zm00042ab094250, Zm00042ab102690, Zm00042ab152610, Zm00042ab269590, Zm00042ab329430, Zm00042ab346660

Genes (41): Zm00042ab011470, Zm00042ab011940, Zm00042ab019320, Zm00042ab025660, Zm00042ab032660, Zm00042ab038410, Zm00042ab039110, Zm00042ab039120, Zm00042ab039130, Zm00042ab052170, Zm00042ab052180, Zm00042ab061270, Zm00042ab098790, Zm00042ab098890, Zm00042ab103370, Zm00042ab113500, Zm00042ab118050, Zm00042ab118110, Zm00042ab123390, Zm00042ab151010, Zm00042ab172070, Zm00042ab193820, Zm00042ab198620, Zm00042ab205910, Zm00042ab226020, Zm00042ab228190, Zm00042ab234170, Zm00042ab270490, Zm00042ab328910, Zm00042ab390820, Zm00042ab470340, Zm00042ab261250, Zm00042ab269590, Zm00042ab380460, Zm00042ab454080, Zm00042ab010210, Zm00042ab094250, Zm00042ab102690, Zm00042ab152610, Zm00042ab329430, Zm00042ab346660

This is the pathway phospholipid remodeling (phosphatidylcholine, yeast)

Identifier: PWY-7416
Pathway class: Phosphatidylcholine Biosynthesis
Linked pathways: 1,2-dipalmitoyl-phosphatidylcholine -> phosphatidylcholine biosynthesis V
Evidence in the reference record: experimental
References: PMID 22345606, 14321173, 31173, 14413818, 17726007, 16339082, 22090344, 19608739, 7871882, 16135509, 16267052, 20332534, 9930410, 15588229

Summary (from the reference record of this pathway):
The homeostasis of glycerophospholipids constitutes an indispensable element for buildup, maintenance and component dynamics of cell membranes in all organisms. The many different phospholipid molecular species found in yeast basically vary in their composition of fatty acids esterified to the sn-1 and sn-2 position of a phosphorylated glycerol and a head group which can either be a choline, ethanolamine, L-serine, myo-inositol or the one phospholipid without a head group, i.e. phosphatidate (for example 1-18:1-2-18:1-phosphatidylethanolamine) [PMID 14321173, 22345606]. After the de novo synthesis of phospholipids in the Kennedy pathway (see diacylglycerol and triacylglycerol biosynthesis, phosphatidylcholine biosynthesis I) glycerophospholipids can be degraded (see triacylglycerol degradation, phospholipids degradation) and remodeled (this pathway; see also phospholipid remodeling (phosphatidylethanolamine) and phospholipid remodeling (phosphatidate, yeast)). The latter has been proposed by William E.M. Lands [PMID 14413818] who describes in the eponymous 'Lands cycle' a de-acylation-re-acylation process of phospholipids typically characterized by saturated acyl chains at the sn-1 and unsaturated acyl chains at the sn-2 position [PMID 7871882].

This remodeling process starts with the de-acylation at the sn-2 position of phospholipids catalyzed by phospholipases (e.g. phospholipase A2) generating the corresponding lyso-phospholipids. The resulting lyso-phospholipids represent the substrates for acyl-CoA dependent lyso-phospholipid acyltransferases or phospholipid transacylases which can re-acylate the sn-2 position. Generally, the Lands cycle constitutes an exchange of fatty acids at the sn-2 position which is an substantial factor in the maintenance of the homeostasis of phospholipids [PMID 17010666]. This de- and re-acylation process translates into many physiological functions, for example increasing membrane fluidity through a higher percentage of unsaturated acyl chains, re-esterification of exogenous lyso-phospholipids [PMID 17726007], buffering excess toxic fatty acids [PMID 22090344, 19608739] and maintenance of the intrinsic membrane curvature necessary to preserve membrane integrity [PMID 16339082, 31173].

In the phosphatidylcholine remodeling pathway the de-acylation of 1,2-dipalmitoyl-phosphatidylcholine is catalyzed by the phospholipase A2 activity of the triacylglycerol lipase TGL4p [PMID 16135509, 16267052, 20332534] whereas the re-acylation of 1-16:0-2-lysophosphatidylcholine is carried out by the acyl-CoA dependent lyso-phosphatidylcholine acyltransferase (TAZ1p) [PMID 9930410, 15588229]. Phosphatidylcholine (PC) is a very dominant phospholipid species in membranes of most eukaryotic organisms [PMID 17010666] and as such its homeostasis must be under a very tight control to ensure the proper functioning of cell membranes [PMID 16339082].
